Pathway: Apoptosis - multiple species - Ailuropoda melanoleuca (giant panda)
KEGG pathway aml04215
Organism: Ailuropoda melanoleuca (giant panda) (Eukaryotes > Animals > Mammals > Carnivora)
Projected from a reference pathway through KEGG orthologs, so not all of it need apply to this organism.
Class: Cellular Processes > Cell growth and death

[Interactions and regulation (reference wiring, genes placed by orthology)]
  TNFRSF1A activates FADD.
  FADD activates CASP8.
  CASP8 activates CASP7.
  BID group (BID, BCL2L11, PMAIP1, 100474559 [BBC3]) inhibits BCL2/BCL2L1.
  BCL2/BCL2L1 inhibits BAX and BAK1.
  DIABLO inhibits BIRC2 group (BIRC2, XIAP, BIRC5, 100477152 [BIRC2_3]).
  BIRC2 group inhibits CASP9, CASP7 and CASP3.
  CASP9 activates CASP7 and CASP3.
  HTRA2 inhibits BIRC2 group.
  SEPTIN4 inhibits BIRC2 group.
  CYCS/100478150 [CYC]/105241648 [CYC] activates APAF1.
  APAF1 activates CASP9.
  MAPK9/MAPK10/MAPK8 indirectly activates APAF1.
  BIRC7 inhibits CASP7.
  NGFR activates FADD.
  BCL2L1 inhibits BAK1.

[Genes]
  APAF1 (100464163): apoptotic peptidase activating factor 1 [K02084]
  BAX (100471095): apoptosis regulator BAX-like [K02159]
  BCL2 (100484344): apoptosis regulator Bcl-2-like [K02161]
  CASP3 (100469056): caspase-3-like [K02187; EC 3.4.22.56]
  FADD (100468003): protein FADD-like [K02373]
  BOK (100480859): Bcl-2-related ovarian killer protein [K02561]
  NGFR (100478241): tumor necrosis factor receptor superfamily member 16-like [K02583]
  TNFRSF1A (100479926): tumor necrosis factor receptor superfamily member 1A-like [K03158]
  CASP7 (100471992): caspase-7-like [K04397; EC 3.4.22.60]
  CASP8 (100472842): caspase 8, apoptosis-related cysteine peptidase [K04398; EC 3.4.22.61]
  CASP9 (100483760): caspase-9-like [K04399; EC 3.4.22.62]
  MAPK9 (100477600): mitogen-activated protein kinase 9 [K04440; EC 2.7.11.24]
  MAPK10 (100477951): mitogen-activated protein kinase 10 [K04440; EC 2.7.11.24]
  MAPK8 (100482196): mitogen-activated protein kinase 8 [K04440; EC 2.7.11.24]
  BCL2L1 (100469922): bcl-2-like protein 1-like [K04570]
  XIAP (100471203): X-linked inhibitor of apoptosis [K04725; EC 2.3.2.27]
  BID (100465439): BH3-interacting domain death agonist-like [K04726]
  BECN1 (100473538): beclin-1-like [K08334]
  100478067: beclin-1-like [K08334]
  BECN2 (105237277): beclin-2 [K08334]
  HTRA2 (100471770): serine protease HTRA2, mitochondrial isoform X1 [K08669; EC 3.4.21.108]
  BIRC5 (100475314): baculoviral IAP repeat containing 5 [K08731]
  CYCS (100472074): cytochrome c-like [K08738]
  100478150: cytochrome c [K08738]
  105241648: cytochrome c [K08738]
  PMAIP1 (100474991): phorbol-12-myristate-13-acetate-induced protein 1-like [K10131]
  100474559: bcl-2-binding component 3-like [K10132]
  DIABLO (100468220): diablo homolog, mitochondrial isoform X1 [K10522]
  BIRC6 (100484115): baculoviral IAP repeat containing 6 [K10586; EC 2.3.2.23]
  BAK1 (100472241): bcl-2 homologous antagonist/killer-like [K14021]
  100477152: baculoviral IAP repeat-containing protein 3-like [K16060]
  BIRC2 (100477406): baculoviral IAP repeat containing 2 [K16060]
  BIRC7 (100483031): baculoviral IAP repeat-containing protein 7-like [K16061]
  BCL2L11 (100477763): bcl-2-like protein 11-like [K16341]
  SEPTIN4 (100470052): septin-4 isoform X1 [K16943]
